Pyrimidine biosynthesis in Aureliella helgolandensis Q31a

Genome GCF_007752135.1 (Planctomycetota); 9 of 10 orthologous groups present.

- PyrB, Asparta (COG0540; Hte carbamoyltransferase, catalytic subunit): Q31a_RS21260 (WP_145082348.1, 362 aa), Q31a_RS28520 (WP_145085930.1, 331 aa)
- AllB, Dihydroorotase (COG0044; EC 3.5.2.3): Q31a_RS02000 (WP_145073229.1, 450 aa), Q31a_RS28515 (WP_145085927.1, 439 aa)
- PyrD, Dihydroorotate dehydrogenase (COG0167; EC 1.3.5.2): Q31a_RS04345 (WP_145086834.1, 309 aa), Q31a_RS21690 (WP_145082503.1, 362 aa), Q31a_RS21985 (WP_145082618.1, 349 aa)
- PyrE, Orotate phosphoribosyltransferase (COG0461; EC 2.4.2.10): Q31a_RS10730 (WP_145077402.1, 185 aa)
- PyrF, Orotidine-5'-phosphate decarboxylase (COG0284; EC 4.1.1.23): Q31a_RS20990 (WP_145082247.1, 302 aa)
- Adk, Adenylate kinase (COG0563; EC 2.7.4.3): Q31a_RS04160 (WP_145074417.1, 193 aa), Q31a_RS22195 (WP_145082701.1, 348 aa), Q31a_RS25355 (WP_145084220.1, 397 aa)
- PyrH, Uridylate kinase (COG0528; EC 2.7.4.22): Q31a_RS08980 (WP_145076760.1, 256 aa)
- Ndk, Nucleoside diphosphate kinase (COG0105; EC 2.7.4.6): Q31a_RS14425 (WP_145087259.1, 153 aa)
- PyrG, CTP synthase (UTP-ammonia lyase) (COG0504; EC 6.3.4.2): Q31a_RS29485 (WP_145086450.1, 541 aa)
Not found in this genome: PyrC (COG0418)
